L-histidine biosynthesis in Acetoanaerobium noterae

Class: Amino-acid biosynthesis. Proteins placed by automatic annotation (unreviewed entries).

Sub-pathway: L-histidine from 5-phospho-alpha-D-ribose 1-diphosphate
Step 1 of 9: ATP phosphoribosyltransferase (EC 2.4.2.17). Genes: hisG (SAMN02745120_1877, A0A1T5BUL7)
  1-(5-phospho-beta-D-ribosyl)-ATP + diphosphate = 5-phospho-alpha-D-ribose 1-diphosphate + ATP [RHEA:18473]
Step 2 of 9: phosphoribosyl-ATP diphosphatase (EC 3.6.1.31). Genes: hisE (SAMN02745120_1869, A0A1T5BUG9)
  1-(5-phospho-beta-D-ribosyl)-ATP + H2O = 1-(5-phospho-beta-D-ribosyl)-5'-AMP + diphosphate + H(+) [RHEA:22828]
Step 3 of 9: phosphoribosyl-AMP cyclohydrolase (EC 3.5.4.19); phosphoribosyl-ATP diphosphatase (EC 3.6.1.31). Genes: SAMN02745120_1870 (A0A1T5BUY0)
  1-(5-phospho-beta-D-ribosyl)-5'-AMP + H2O = 1-(5-phospho-beta-D-ribosyl)-5-[(5-phospho-beta-D-ribosylamino)methylideneamino]imidazole-4-carboxamide [RHEA:20049]
  1-(5-phospho-beta-D-ribosyl)-ATP + H2O = 1-(5-phospho-beta-D-ribosyl)-5'-AMP + diphosphate + H(+) [RHEA:22828]
Step 4 of 9: 1-(5-phosphoribosyl)-5-[(5-phosphoribosylamino)methylideneamino]imidazole-4-carboxamide isomerase (EC 5.3.1.16). Genes: hisA (SAMN02745120_1872, A0A1T5BU25)
  1-(5-phospho-beta-D-ribosyl)-5-[(5-phospho-beta-D-ribosylamino)methylideneamino]imidazole-4-carboxamide = 5-[(5-phospho-1-deoxy-D-ribulos-1-ylimino)methylamino]-1-(5-phospho-beta-D-ribosyl)imidazole-4-carboxamide [RHEA:15469]
Step 5 of 9: imidazole glycerol-phosphate synthase (EC 4.3.2.10). Genes: hisF (SAMN02745120_1871, A0A1T5BU15)
  5-[(5-phospho-1-deoxy-D-ribulos-1-ylimino)methylamino]-1-(5-phospho-beta-D-ribosyl)imidazole-4-carboxamide + L-glutamine = D-erythro-1-(imidazol-4-yl)glycerol 3-phosphate + 5-amino-1-(5-phospho-beta-D-ribosyl)imidazole-4-carboxamide + L-glutamate + H(+) [RHEA:24793]
Step 5 of 9: imidazole glycerol-phosphate synthase (EC 4.3.2.10); glutaminase (EC 3.5.1.2). Genes: hisH (SAMN02745120_1873, A0A1T5BU35)
  5-[(5-phospho-1-deoxy-D-ribulos-1-ylimino)methylamino]-1-(5-phospho-beta-D-ribosyl)imidazole-4-carboxamide + L-glutamine = D-erythro-1-(imidazol-4-yl)glycerol 3-phosphate + 5-amino-1-(5-phospho-beta-D-ribosyl)imidazole-4-carboxamide + L-glutamate + H(+) [RHEA:24793]
  L-glutamine + H2O = L-glutamate + NH4(+) [RHEA:15889]
Step 6 of 9: imidazoleglycerol-phosphate dehydratase (EC 4.2.1.19). Genes: hisB (SAMN02745120_1874, A0A1T5BUL8)
  D-erythro-1-(imidazol-4-yl)glycerol 3-phosphate = 3-(imidazol-4-yl)-2-oxopropyl phosphate + H2O [RHEA:11040]
Step 8 of 9: histidinol-phosphatase (EC 3.1.3.15). Genes: SAMN02745120_0024 (A0A1T5DJX9)
  L-histidinol phosphate + H2O = L-histidinol + phosphate [RHEA:14465]
Step 9 of 9: histidinol dehydrogenase (EC 1.1.1.23). Genes: hisD (SAMN02745120_1876, A0A1T5BUG0)
  L-histidinol + 2 NAD(+) + H2O = L-histidine + 2 NADH + 3 H(+) [RHEA:20641]
